Organism: Phyllostomus discolor. Proteins placed by automatic annotation (unreviewed entries).

Sub-pathway: pyridoxine 5'-phosphate from D-erythrose 4-phosphate
Step 3 of 5: phosphoserine transaminase (EC 2.6.1.52). Genes: LOC114505195 (A0A6J2MFR5)
  O-phospho-L-serine + 2-oxoglutarate = 3-phosphooxypyruvate + L-glutamate [RHEA:14329]

Pathway: pyridoxine 5'-phosphate biosynthesis (cofactor biosynthesis) in Phyllostomus discolor.
